One subsystem of EMBL GEMs Promicromonospora sukumoe 327MFSha3 1, a genome-scale metabolic model of Promicromonospora sukumoe 327MFSha3 1: 97 reactions and 62 genes.
The model file names no subsystems; reactions are grouped by the subsystem or pathway that their identifiers have in BiGG, VMH, KEGG or MetaCyc, so a group may be only a fragment of its pathway.

1. Adenosine deaminase, EC 3.5.4.4
   Adenosine + H+ + H2O => Inosine + Ammonium  (cytosol)
   Genes: WP_020013409.1 or WP_033327417.1 or WP_051109509.1

2. Inosine hydrolase, EC 3.2.2.8
   H2O + Inosine => Hypoxanthine + D-Ribose  (cytosol)
   Genes: WP_020013459.1

3. Hypoxanthine dehydrogenase, EC 1.17.1.4
   H2O + Hypoxanthine + NAD+ => H+ + NADH + Xanthine  (cytosol)
   Genes: WP_020013961.1 or WP_020016440.1

4. Purine-nucleoside phosphorylase (Xanthosine), EC 2.4.2.1
   Phosphate + Xanthosine <=> Alpha-D-Ribose 1-phosphate + Xanthine  (cytosol)
   Genes: WP_020013435.1

5. Purine-nucleoside phosphorylase (Adenosine), EC 2.4.2.1
   Adenosine + Phosphate <=> Adenine + Alpha-D-Ribose 1-phosphate  (cytosol)
   Genes: WP_020013435.1

6. Adenine phosphoribosyltransferase, EC 2.4.2.8
   Adenine + 5-Phospho-alpha-D-ribose 1-diphosphate => AMP + Diphosphate  (cytosol)
   Genes: WP_020014161.1 or WP_020014666.1

7. Purine-nucleoside phosphorylase (Deoxyadenosine), EC 2.4.2.1
   Deoxyadenosine + Phosphate <=> 2-Deoxy-D-ribose 1-phosphate + Adenine  (cytosol)
   Genes: WP_020013435.1

8. Purine-nucleoside phosphorylase (Deoxyguanosine), EC 2.4.2.4
   Deoxyguanosine + Phosphate <=> 2-Deoxy-D-ribose 1-phosphate + Guanine  (cytosol)
   Genes: WP_020013435.1

9. Purine-nucleoside phosphorylase (Deoxyinosine), EC 2.4.2.4
   Deoxyinosine + Phosphate <=> 2-Deoxy-D-ribose 1-phosphate + Hypoxanthine  (cytosol)
   Genes: WP_020013435.1

10. Thymidine phosphorylase, EC 2.4.2.4
   Phosphate + Thymidine <=> 2-Deoxy-D-ribose 1-phosphate + Thymine  (cytosol)
   Genes: WP_020013407.1

11. Hypoxanthine phosphoribosyltransferase (Hypoxanthine), EC 2.4.2.8
   Hypoxanthine + 5-Phospho-alpha-D-ribose 1-diphosphate => IMP + Diphosphate  (cytosol)
   Genes: WP_020017603.1 or WP_020017934.1

12. Purine-nucleoside phosphorylase (Inosine), EC 2.4.2.15
   Inosine + Phosphate <=> Hypoxanthine + Alpha-D-Ribose 1-phosphate  (cytosol)
   Genes: WP_020013435.1

13. Purine-nucleoside phosphorylase (Guanosine), EC 2.4.2.15
   Guanosine + Phosphate <=> Guanine + Alpha-D-Ribose 1-phosphate  (cytosol)
   Genes: WP_020013435.1

14. Guanine deaminase, EC 3.5.4.3
   Guanine + H+ + H2O => Ammonium + Xanthine  (cytosol)
   Genes: WP_020013963.1

15. Xanthine dehydrogenase, EC 1.17.1.4
   H2O + NAD+ + Xanthine => H+ + NADH + Urate  (cytosol)
   Genes: WP_020013961.1 or WP_020016440.1

16. Xanthine phosphoribosyltransferase, EC 2.4.2.8
   5-Phospho-alpha-D-ribose 1-diphosphate + Xanthine => Diphosphate + Xanthosine 5'-phosphate  (cytosol)
   Genes: WP_020014161.1 or WP_020017603.1

17. Guanine phosphoribosyltransferase, EC 2.4.2.8
   Guanine + 5-Phospho-alpha-D-ribose 1-diphosphate => GMP + Diphosphate  (cytosol)
   Genes: WP_020014161.1 or WP_020014666.1 or WP_020017603.1 or WP_020017934.1

18. Guanylate kinase (GMP:ATP), EC 2.7.4.8
   ATP + GMP <=> ADP + GDP  (cytosol)
   Genes: WP_051109418.1

19. Adenylate kinase, EC 2.7.4.3
   AMP + ATP <=> 2 ADP  (cytosol)
   Genes: WP_020016134.1

20. Adentylate kinase (GTP), EC 2.7.4.4
   AMP + GTP <=> ADP + GDP  (cytosol)
   Genes: WP_020016134.1

21. Adenosine kinase, EC 2.7.1.74
   Adenosine + ATP => ADP + AMP + H+  (cytosol)
   Genes: WP_020016134.1

22. Ap4A synthetase, EC 2.7.7
   2 ATP + H+ => P1,P4-Bis(5'-adenosyl) tetraphosphate + Diphosphate  (cytosol)
   Genes: WP_084468444.1

23. Ap4A hydrolase, EC 3.6.1.41
   P1,P4-Bis(5'-adenosyl) tetraphosphate + H2O => 2 ADP + 2 H+  (cytosol)
   Genes: WP_020014152.1

24. ATP amine hydrolysis (spontaneous), EC 3.5.4.18
   ATP + H+ + H2O => ITP + Ammonium  (cytosol)
   Genes: none (spontaneous)

25. Adentylate kinase (ITP)
   AMP + ITP <=> ADP + IDP  (cytosol)
   Genes: WP_020016134.1

26. Nucleoside-triphosphatase (ITP), EC 3.6.1.5
   H2O + ITP => H+ + IDP + Phosphate  (cytosol)
   Genes: WP_020016493.1

27. Nucleoside triphosphate pyrophosphorylase (itp), EC 3.6.1.8
   H2O + ITP => H+ + IMP + Diphosphate  (cytosol)
   Genes: WP_020013274.1

28. Cytosine deaminase, EC 3.5.4.1
   Cytosine + H+ + H2O => Ammonium + Uracil  (cytosol)
   Genes: WP_020014383.1 or WP_020017798.1

29. Pyrimidine oxygenase
   H+ + NADH + O2 + Uracil => NAD+ + Ureidoacrylate peracid  (cytosol)
   Genes: WP_020016155.1 and WP_020016636.1

30. Peroxyureidoacrylate hydrolase, EC 3.5.1.110
   H2O + Ureidoacrylate peracid => Carbamate + H+ + Peroxyaminoacrylate  (cytosol)
   Genes: WP_020015022.1 or WP_020016417.1

31. Carbamate deaminase, EC 4.2.1.104
   Carbamate + 2 H+ => CO2 + Ammonium  (cytosol)
   Genes: none (spontaneous)

32. Peroxyaminoacrylate reductase
   NADH + Peroxyaminoacrylate => 3-Aminoacrylate + H2O + NAD+  (cytosol)
   Genes: WP_020013293.1

33. 3-aminoacrylate hydrolase, EC 3.5.1.-
   3-Aminoacrylate + H+ + H2O => Malonate semialdehyde + Ammonium  (cytosol)
   Genes: WP_020013448.1

34. Uracil phosphoribosyltransferase, EC 2.4.2.9
   5-Phospho-alpha-D-ribose 1-diphosphate + Uracil => Diphosphate + UMP  (cytosol)
   Genes: WP_026366119.1 or WP_084468003.1

35. 5'-nucleotidase (UMP), EC 3.1.3.5
   H2O + UMP => Phosphate + Uridine  (cytosol)
   Genes: WP_033325415.1

36. Uridine kinase  ATPUridine, EC 2.7.1.48
   ATP + Uridine => ADP + H+ + UMP  (cytosol)
   Genes: WP_020015921.1

37. UMP kinase, EC 2.7.4.4
   ATP + UMP <=> ADP + UDP  (cytosol)
   Genes: WP_020014822.1 or WP_020016849.1

38. Uridine kinase (GTP:Uridine), EC 2.7.1.48
   GTP + Uridine => GDP + H+ + UMP  (cytosol)
   Genes: WP_020015921.1

39. Cytidine deaminase, EC 3.5.4.5
   Cytidine + H+ + H2O => Ammonium + Uridine  (cytosol)
   Genes: WP_051109359.1

40. Cytidine kinase (GTP), EC 2.7.1.48
   Cytidine + GTP => CMP + GDP + H+  (cytosol)
   Genes: WP_020015921.1

41. Cytidylate kinase (CMP), EC 2.7.4.25
   ATP + CMP <=> ADP + CDP  (cytosol)
   Genes: WP_020014822.1

42. Nucleoside-diphosphate kinase (ATP:CDP), EC 2.7.4.6
   ATP + CDP <=> ADP + CTP  (cytosol)
   Genes: WP_020016878.1

43. Nucleoside-triphosphatase (CTP), EC 3.6.1.5
   CTP + H2O => CDP + H+ + Phosphate  (cytosol)
   Genes: WP_020016493.1

44. Ribonucleoside-diphosphate reductase (CDP), EC 1.17.4.1
   CDP + Reduced thioredoxin => DCDP + H2O + Oxidized thioredoxin  (cytosol)
   Genes: WP_020013269.1 or (WP_020017610.1 and WP_051109624.1)

45. Cytidylate kinase (dCMP), EC 2.7.4.25
   ATP + DCMP <=> ADP + DCDP  (cytosol)
   Genes: WP_020014822.1

46. Nucleoside-diphosphate kinase (ATP:dCDP), EC 2.7.4.6
   ATP + DCDP <=> ADP + DCTP  (cytosol)
   Genes: WP_020016878.1

47. DCTP deaminase, EC 3.5.4.13
   DCTP + H+ + H2O => DUTP + Ammonium  (cytosol)
   Genes: WP_020017521.1

48. DUTP diphosphatase, EC 3.6.1.23
   DUTP + H2O => DUMP + H+ + Diphosphate  (cytosol)
   Genes: WP_020014389.1 or WP_020014533.1

49. 5'-nucleotidase (dUMP), EC 3.1.3.89
   DUMP + H2O => Deoxyuridine + Phosphate  (cytosol)
   Genes: WP_033325415.1

50. Deoxyuridine kinase (ATP:Deoxyuridine), EC 2.7.1.21
   ATP + Deoxyuridine => ADP + DUMP + H+  (cytosol)
   Genes: WP_020013779.1 or WP_020014528.1

51. Thymidylate synthase, EC 2.1.1.45
   DUMP + 5,10-Methylenetetrahydrofolate => 7,8-Dihydrofolate + DTMP  (cytosol)
   Genes: WP_020017236.1

52. DTMP kinase, EC 2.7.4.9
   ATP + DTMP <=> ADP + DTDP  (cytosol)
   Genes: WP_020015845.1

53. Nucleoside-diphosphate kinase (ATP:dTDP), EC 2.7.4.6
   ATP + DTDP <=> ADP + DTTP  (cytosol)
   Genes: WP_020016878.1

54. Nucleoside triphosphate pyrophosphorylase (dttp), EC 3.6.1.19
   DTTP + H2O => DTMP + H+ + Diphosphate  (cytosol)
   Genes: WP_020014389.1

55. 5'-nucleotidase (dTMP), EC 3.1.3.89
   DTMP + H2O => Phosphate + Thymidine  (cytosol)
   Genes: WP_033325415.1

56. Thymidine kinase (ATP:thymidine), EC 2.7.1.21
   ATP + Thymidine => ADP + DTMP + H+  (cytosol)
   Genes: WP_020013779.1 or WP_020014528.1

57. Uridylate kinase (dUMP), EC 2.7.4.9
   ATP + DUMP <=> ADP + DUDP  (cytosol)
   Genes: WP_020014822.1

58. Nucleoside-diphosphate kinase (ATP:dUDP), EC 2.7.4.6
   ATP + DUDP <=> ADP + DUTP  (cytosol)
   Genes: WP_020016878.1

59. Nucleoside triphosphate pyrophosphorylase (dctp), EC 3.6.1.65
   DCTP + H2O => DCMP + H+ + Diphosphate  (cytosol)
   Genes: WP_020013593.1 or WP_020014176.1 or WP_020014389.1 or WP_026366129.1

60. Nucleoside triphosphate pyrophosphorylase (ctp), EC 3.6.1.8
   CTP + H2O => CMP + H+ + Diphosphate  (cytosol)
   Genes: WP_020013593.1 or WP_020014176.1 or WP_026366129.1

61. Ribonucleoside triphosphate reductase  CTP, EC 1.17.4.2
   CTP + Reduced thioredoxin => DCTP + H2O + Oxidized thioredoxin  (cytosol)
   Genes: WP_020013269.1

62. Deoxyadenosine deaminase, EC 3.5.4.4
   Deoxyadenosine + H+ + H2O => Deoxyinosine + Ammonium  (cytosol)
   Genes: WP_033327417.1 or WP_051109509.1

63. Diguanylate cyclase
   2 GTP => 2 Diphosphate + Cyclic diguanosine monophosphate  (cytosol)
   Genes: WP_020012995.1 or WP_020015900.1 or WP_020015901.1 or WP_020017338.1 or WP_020017960.1 or WP_026366019.1 or WP_026366090.1 or WP_033325257.1

64. GTP diphosphohydrolase, EC 3.6.1.5
   GTP + 2 H2O => GMP + 2 H+ + 2 Phosphate  (cytosol)
   Genes: WP_020014667.1

65. GTP amine hydrolysis (spontaneous)
   GTP + H+ + H2O => Ammonium + XTP  (cytosol)
   Genes: none (spontaneous)

66. Nucleoside triphosphate pyrophosphorylase (xtp), EC 3.6.1.66
   H2O + XTP => H+ + Diphosphate + Xanthosine 5'-phosphate  (cytosol)
   Genes: WP_020013274.1

67. Linear diguanylate phosphodiesterase
   H2O + 5-Phosphoguanylyl(3->5)guanosine => 2 GMP + H+  (cytosol)

68. Nucleoside-diphosphate kinase (ATP:GDP), EC 2.7.4.6
   ATP + GDP <=> ADP + GTP  (cytosol)
   Genes: WP_020016878.1

69. Nucleoside-diphosphate kinase (ATP:UDP), EC 2.7.4.6
   ATP + UDP <=> ADP + UTP  (cytosol)
   Genes: WP_020016878.1

70. Ribonucleoside triphosphate reductase  UTP, EC 1.17.4.2
   Reduced thioredoxin + UTP => DUTP + H2O + Oxidized thioredoxin  (cytosol)
   Genes: WP_020013269.1

71. Nicotinate-nucleotide adenylyltransferase, EC 2.7.7.18
   ATP + H+ + Nicotinate D-ribonucleotide <=> Deamino-NAD+ + Diphosphate  (cytosol)
   Genes: WP_020013789.1

72. 5'-nucleotidase (XMP), EC 3.1.3.5
   H2O + Xanthosine 5'-phosphate => Phosphate + Xanthosine  (periplasm)
   Genes: WP_020015754.1

73. 5'-nucleotidase (IMP), EC 3.1.3.5
   H2O + IMP => Inosine + Phosphate  (periplasm)
   Genes: WP_020015754.1

74. 5'-nucleotidase (UMP), EC 3.1.3.5
   H2O + UMP => Phosphate + Uridine  (periplasm)
   Genes: WP_020015754.1

75. 5'-nucleotidase (dCMP), EC 3.1.3.89
   DCMP + H2O => Deoxycytidine + Phosphate  (periplasm)
   Genes: WP_020015754.1

76. 5'-nucleotidase (CMP), EC 3.1.3.91
   CMP + H2O => Cytidine + Phosphate  (periplasm)
   Genes: WP_020015754.1

77. 5'-nucleotidase (dTMP), EC 3.1.3.89
   DTMP + H2O => Phosphate + Thymidine  (periplasm)
   Genes: WP_020015754.1

78. 5'-nucleotidase (dAMP), EC 3.1.3.89
   DAMP + H2O => Deoxyadenosine + Phosphate  (periplasm)
   Genes: WP_020015754.1

79. 5'-nucleotidase (AMP), EC 3.1.3.5
   AMP + H2O => Adenosine + Phosphate  (periplasm)
   Genes: WP_020015754.1

80. 5'-nucleotidase (dGMP), EC 3.1.3.89
   DGMP + H2O => Deoxyguanosine + Phosphate  (periplasm)
   Genes: WP_020015754.1

81. 5'-nucleotidase (GMP), EC 3.1.3.5
   GMP + H2O => Guanosine + Phosphate  (periplasm)
   Genes: WP_020015754.1

82. Nucleoside-triphosphatase (GTP), EC 3.6.5.6
   GTP + H2O => GDP + H+ + Phosphate  (cytosol)
   Genes: WP_020016493.1

83. Nucleoside triphosphate pyrophosphorylase (gtp), EC 3.6.1.8
   GTP + H2O => GMP + H+ + Diphosphate  (cytosol)
   Genes: WP_020014389.1

84. Nucleoside triphosphate tripolyhydrolase
   GTP + H2O => Guanosine + Inorganic triphosphate  (cytosol)
   Genes: WP_020014000.1

85. Ribonucleoside-diphosphate reductase (ADP), EC 1.17.4.1
   ADP + Reduced thioredoxin => DADP + H2O + Oxidized thioredoxin  (cytosol)
   Genes: WP_020013269.1

86. Deoxyadenylate kinase, EC 2.7.4.3
   ATP + DAMP <=> ADP + DADP  (cytosol)
   Genes: WP_020016134.1 or WP_026366033.1

87. Nucleoside-diphosphate kinase (ATP:dADP), EC 2.7.4.6
   ATP + DADP <=> ADP + DATP  (cytosol)
   Genes: WP_020016878.1

88. Nucleoside triphosphate pyrophosphorylase (datp), EC 3.6.1.19
   DATP + H2O => DAMP + H+ + Diphosphate  (cytosol)
   Genes: WP_020014657.1

89. Ribonucleoside-diphosphate reductase (GDP), EC 1.17.4.1
   GDP + Reduced thioredoxin => DGDP + H2O + Oxidized thioredoxin  (cytosol)
   Genes: WP_020013269.1 or (WP_020017610.1 and WP_051109624.1)

90. Deoxyguanylate kinase (dGMP:ATP), EC 2.7.4.8
   ATP + DGMP <=> ADP + DGDP  (cytosol)
   Genes: WP_051109418.1

91. Nucleoside-diphosphate kinase (ATP:dGDP), EC 2.7.4.6
   ATP + DGDP <=> ADP + DGTP  (cytosol)
   Genes: WP_020016878.1

92. Nucleoside triphosphate pyrophosphorylase (dgtp), EC 3.6.1.19
   DGTP + H2O => DGMP + H+ + Diphosphate  (cytosol)
   Genes: WP_020014389.1

93. Nucleoside triphosphate tripolyhydrolase, EC 3.1.5.1
   DGTP + H2O => Deoxyguanosine + Inorganic triphosphate  (cytosol)
   Genes: WP_020014000.1

94. Ribonucleoside-diphosphate reductase (UDP), EC 1.17.4.1
   Reduced thioredoxin + UDP => DUDP + H2O + Oxidized thioredoxin  (cytosol)
   Genes: WP_020013269.1

95. Ribonucleoside triphosphate reductase  ATP, EC 1.17.4.2
   ATP + Reduced thioredoxin => DATP + H2O + Oxidized thioredoxin  (cytosol)
   Genes: WP_020013269.1

96. Ribonucleoside triphosphate reductase  GTP, EC 1.17.4.2
   GTP + Reduced thioredoxin => DGTP + H2O + Oxidized thioredoxin  (cytosol)
   Genes: WP_020013269.1

97. Xanthosine hydrolase, EC 3.2.2.1
   H2O + Xanthosine => D-Ribose + Xanthine  (cytosol)
   Genes: WP_020013459.1

Subsystem: Nucleotide Salvage Pathway